Viral life cycle - HIV-1 - Nocardioides dongxiaopingii
KEGG pathway noo03250
Organism: Nocardioides dongxiaopingii (Prokaryotes > Bacteria > Actinomycetota > Nocardioides)
Genes are placed on KEGG's reference pathway by orthology. The organism may not use every step.
Class: Genetic Information Processing > Information processing in viruses

## Genes
FE634_00110: peptidylprolyl isomerase [K03767; EC 5.2.1.8]
